# Coenzyme metabolism > NAD/NADP biosynthesis > Preiss-Handler salvage pathway > nicotinate phosphoribosyltransferase (NAPRT)

Organism: Solanum tuberosum
Source: MapMan bin assignment (PLAZA 5.0)

Genes assigned to this bin (1):
- LOC102587000 (nicotinate phosphoribosyltransferase 2-like)

Identifier: 7.9.2.2
Parent bin: Coenzyme metabolism > NAD/NADP biosynthesis > Preiss-Handler salvage pathway
